Organism: Stemphylium lycopersici. Proteins placed by automatic annotation (unreviewed entries).

Member: thioredoxin-disulfide reductase (NADPH) (EC 1.8.1.9). Genes: DDE83_001046 (A0A364NEA1)
  [thioredoxin]-dithiol + NADP(+) = [thioredoxin]-disulfide + NADPH + H(+) [RHEA:20345]
Member: tRNA (guanine(46)-N(7))-methyltransferase (EC 2.1.1.33). Genes: TRM8 (DDE83_004667, A0A364N3P4)
  guanosine(46) in tRNA + S-adenosyl-L-methionine = N(7)-methylguanosine(46) in tRNA + S-adenosyl-L-homocysteine [RHEA:42708]

Pathway: N(7)-methylguanine-tRNA biosynthesis (trna modification) in Stemphylium lycopersici.
